Organism: Pogonomyrmex barbatus. Proteins placed by automatic annotation (unreviewed entries).

Member: 2-methoxy-6-polyprenyl-1,4-benzoquinol methylase (EC 2.1.1.201). Genes: LOC105427625 (A0A6I9WF05)
  a 2-methoxy-6-(all-trans-polyprenyl)benzene-1,4-diol + S-adenosyl-L-methionine = a 5-methoxy-2-methyl-3-(all-trans-polyprenyl)benzene-1,4-diol + S-adenosyl-L-homocysteine + H(+) [RHEA:28286]
Member: 3-demethylubiquinol 3-O-methyltransferase (EC 2.1.1.64); polyprenyldihydroxybenzoate methyltransferase (EC 2.1.1.114). Genes: LOC105430215 (A0A6I9WKE1), LOC105434350 (A0A6I9WZM2)
  a 3-demethylubiquinol + S-adenosyl-L-methionine = a ubiquinol + S-adenosyl-L-homocysteine + H(+) [RHEA:44380]
  a 3-demethylubiquinone + S-adenosyl-L-methionine = a ubiquinone + S-adenosyl-L-homocysteine [RHEA:81215]
  a 3,4-dihydroxy-5-(all-trans-polyprenyl)benzoate + S-adenosyl-L-methionine = a 4-hydroxy-3-methoxy-5-(all-trans-polyprenyl)benzoate + S-adenosyl-L-homocysteine + H(+) [RHEA:44452]
Member: 4-hydroxybenzoate polyprenyltransferase (EC 2.5.1.39). Genes: LOC105433217 (A0A6I9WVN5)
  an all-trans-polyprenyl diphosphate + 4-hydroxybenzoate = a 4-hydroxy-3-(all-trans-polyprenyl)benzoate + diphosphate [RHEA:44504]
  all-trans-decaprenyl diphosphate + 4-hydroxybenzoate = 4-hydroxy-3-(all-trans-decaprenyl)benzoate + diphosphate [RHEA:44564]
  all-trans-nonaprenyl diphosphate + 4-hydroxybenzoate = 4-hydroxy-3-(all-trans-nonaprenyl)benzoate + diphosphate [RHEA:17709]
Member: 3-demethoxyubiquinol 3-hydroxylase (EC 1.14.99.60). Genes: LOC105423389 (A0A6I9VWP9)
  a 5-methoxy-2-methyl-3-(all-trans-polyprenyl)benzene-1,4-diol + AH2 + O2 = a 3-demethylubiquinol + A + H2O [RHEA:50908]
Member: 4-hydroxy-3-methoxy-5-polyprenylbenzoate decarboxylase (EC 4.1.1.130). Genes: LOC105430694 (A0A6I9WIB0)
  a 4-hydroxy-3-methoxy-5-(all-trans-polyprenyl)benzoate + H(+) = a 2-methoxy-6-(all-trans-polyprenyl)phenol + CO2 [RHEA:81179]
Member: 2-methoxy-6-polyprenylphenol 4-hydroxylase (EC 1.14.15.46); 4-hydroxy-3-polyprenylbenzoate 5-hydroxylase (EC 1.14.15.45). Genes: LOC105422315 (A0A6I9VQY7)
  a 2-methoxy-6-(all-trans-polyprenyl)phenol + 2 reduced [2Fe-2S]-[ferredoxin] + O2 + 2 H(+) = a 2-methoxy-6-(all-trans-polyprenyl)benzene-1,4-diol + 2 oxidized [2Fe-2S]-[ferredoxin] + H2O [RHEA:81183]
  a 4-hydroxy-3-(all-trans-polyprenyl)benzoate + 2 reduced [2Fe-2S]-[ferredoxin] + O2 + 2 H(+) = a 3,4-dihydroxy-5-(all-trans-polyprenyl)benzoate + 2 oxidized [2Fe-2S]-[ferredoxin] + H2O [RHEA:81195]
Other members. Genes: LOC105432857 (A0A6I9WUD3)

Pathway: ubiquinone biosynthesis (cofactor biosynthesis) in Pogonomyrmex barbatus.
